Organism: Viridibacillus arvi. Proteins placed by automatic annotation (unreviewed entries).

Sub-pathway: 1,4-dihydroxy-2-naphthoate from chorismate
Step 2 of 7: 2-succinyl-5-enolpyruvyl-6-hydroxy-3-cyclohexene-1-carboxylic-acid synthase (EC 2.2.1.9). Genes: menD (AMD00_09240, A0A0M0LNI3)
  isochorismate + 2-oxoglutarate + H(+) = 5-enolpyruvoyl-6-hydroxy-2-succinyl-cyclohex-3-ene-1-carboxylate + CO2 [RHEA:25593]
Step 3 of 7: 2-succinyl-6-hydroxy-2,4-cyclohexadiene-1-carboxylate synthase (EC 4.2.99.20). Genes: menH (AMD00_09235, A0A0M0LNU2)
  5-enolpyruvoyl-6-hydroxy-2-succinyl-cyclohex-3-ene-1-carboxylate = (1R,6R)-6-hydroxy-2-succinyl-cyclohexa-2,4-diene-1-carboxylate + pyruvate [RHEA:25597]
Step 4 of 7: o-succinylbenzoate synthase (EC 4.2.1.113). Genes: menC (AMD00_22140, A0A0M0L8G0), menC (AMD00_10915, A0A0M0LG85)
  (1R,6R)-6-hydroxy-2-succinyl-cyclohexa-2,4-diene-1-carboxylate = 2-succinylbenzoate + H2O [RHEA:10196]
Step 5 of 7: o-succinylbenzoate--CoA ligase (EC 6.2.1.26). Genes: menE (AMD00_09225, A0A0M0LNE2)
  2-succinylbenzoate + ATP + CoA = 2-succinylbenzoyl-CoA + AMP + diphosphate [RHEA:17009]
Step 6 of 7: 1,4-dihydroxy-2-naphthoyl-CoA synthase (EC 4.1.3.36). Genes: menB (AMD00_09230, A0A0M0LNA6)
  2-succinylbenzoyl-CoA + H(+) = 1,4-dihydroxy-2-naphthoyl-CoA + H2O [RHEA:26562]

Pathway: 1,4-dihydroxy-2-naphthoate biosynthesis (quinol/quinone metabolism) in Viridibacillus arvi.
